Organism: Triticum turgidum
Source: MapMan bin assignment (PLAZA 5.0)

Subunit alpha (5):
TRITD2Bv1G014390, TRITD4Av1G207380, TRITD5Av1G196200, TRITD5Bv1G189480, TRITD5Bv1G252020

Subunit beta (9):
TRITD4Av1G254470, TRITD6Av1G005340, TRITD2Bv1G156220, TRITD6Bv1G007360, TRITD6Bv1G002110, TRITD7Av1G008550, TRITD2Av1G190550, TRITD6Bv1G001980, TRITD6Av1G001190

MapMan bin: Photosynthesis > photophosphorylation > chlororespiration > NADH dehydrogenase-like (NDH) complex > assembly and maintenance > Cpn60 chaperonin heterodimer
Identifier: 1.1.8.1.6.2
Parent bin: Photosynthesis > photophosphorylation > chlororespiration > NADH dehydrogenase-like (NDH) complex > assembly and maintenance
Child terms with annotated genes: Photosynthesis > photophosphorylation > chlororespiration > NADH dehydrogenase-like (NDH) complex > assembly and maintenance > Cpn60 chaperonin heterodimer > subunit alpha (5); Photosynthesis > photophosphorylation > chlororespiration > NADH dehydrogenase-like (NDH) complex > assembly and maintenance > Cpn60 chaperonin heterodimer > subunit beta (9)
